Glyoxylate and dicarboxylate metabolism in unclassified Intestinibacter (metagenomic species pangenome msp_0860)
Subsystem of Gut microbiome atlas model msp_0860, a genome-scale metabolic model of unclassified Intestinibacter (metagenomic species pangenome msp_0860). It holds 10 reactions.
The model file names no subsystems; reactions are grouped by the subsystem or pathway that their identifiers have in BiGG, VMH, KEGG or MetaCyc, so a group may be only a fragment of its pathway.

reaction | equation | compartment | EC | gene rule | PMID
4-Hydroxy-2-oxoglutarate glyoxylate-lyase | 4-Hydroxy-2-oxoglutarate → Pyruvate + Glyoxalate | cytosol | 4.1.3.16, 4.1.1.3, 4.1.2.14 | - | -
Glycolate:NADP+ oxidoreductase | NADPH + Glyoxalate + H+ → NADP + Glycolate | cytosol | 1.1.1.79, 1.1.1.26 | - | -
(S)-2-Hydroxy-acid:oxygen 2-oxidoreductase | O2 + Glycolate → H2O2 + Glyoxalate | cytosol | 1.1.3.15 | - | -
Formate:NAD+ oxidoreductase | NAD + Formate → NADH + CO2 | cytosol | 1.2.1.2 | - | -
glycine synthase | NAD + Glycine + Tetrahydrofolate ⇌ NADH + CO2 + NH3 + 5-10-Methylenetetrahydrofolate | cytosol | 2.1.2.10 | - | -
2-Phosphoglycolate phosphohydrolase | H2O + 2-Phosphoglycolate → Phosphate + H+ + Glycolate | cytosol | 3.1.3.18 | - | -
(R)-Glycerate:NAD+ oxidoreductase | NADH + H+ + Tartronate semialdehyde → NAD + Glycerate | cytosol | 1.1.1.60 | - | -
(R)-Glycerate:NADP+ oxidoreductase | NADPH + H+ + Tartronate semialdehyde → NADP + Glycerate | cytosol | 1.1.1.60 | - | -
Glycol:NAD+ oxidoreductase | NAD + 1,2-Ethanediol ⇌ NADH + H+ + Glycolaldehyde | cytosol | 1.1.1.77 | - | -
L-Glutamate:ferredoxin oxidoreductase (transaminating) | 2-Oxoglutarate + L-Glutamine + 2 H+ + 2 Reducedferredoxin → 2 L-Glutamate + 2 Oxidizedferredoxin | cytosol | 1.4.7.1 | - | -